Target: Igfbp3
Organism: Mus musculus (translated from human by orthology)
Identifier: P47878
Protein name: Insulin-like growth factor-binding protein 3

Regulation collected from pathway and interaction resources:
- Csnk2a1 (Casein kinase II subunit alpha) activates Igfbp3 [HPRD, HPRD-phos, PhosphoPoint, PhosphoSite, SIGNOR, iPTMnet, phosphoELM; PMID 10650937, 12210764, 19556345, 25073020, 7530253]
- Plg (Plasminogen) acts on Igfbp3 [HPRD, HPRD-phos; PMID 7538844, 8843739, 9337997, 9688635]
- Prkdc (DNA-dependent protein kinase catalytic subunit) acts on Igfbp3 [Lit-BM-17, PhosphoSite, iPTMnet; PMID 23178489, 17108124, 23557743]
- Tp53 (Cellular tumor antigen p53) activates Igfbp3 [ACSN, SPIKE, Wang; PMID 17409411, 7566179, 18431400]
- F2 (Prothrombin) acts on Igfbp3 [HPRD, HPRD-phos; PMID 7538844, 8843739]
- Klk1 (Kallikrein-1) activates Igfbp3 [HPRD, HPRD-phos, Wang; PMID 7538844, 10218588]
- Klk1b1 (Kallikrein 1-related peptidase b1) activates Igfbp3 [HPRD, HPRD-phos, Wang; PMID 7538844, 10218588]
- Klk1b11 (Kallikrein 1-related peptidase b11) activates Igfbp3 [HPRD, HPRD-phos, Wang; PMID 7538844, 10218588]
- Klk1b16 (Kallikrein 1-related peptidase b16) activates Igfbp3 [HPRD, HPRD-phos, Wang; PMID 7538844, 10218588]
- Klk1b21 (Kallikrein 1-related peptidase b21) activates Igfbp3 [HPRD, HPRD-phos, Wang; PMID 7538844, 10218588]
- Klk1b22 (Kallikrein 1-related peptidase b22) activates Igfbp3 [HPRD, HPRD-phos, Wang; PMID 7538844, 10218588]
- Klk1b24 (Kallikrein 1-related peptidase b24) activates Igfbp3 [HPRD, HPRD-phos, Wang; PMID 7538844, 10218588]
- Klk1b26 (Kallikrein 1-related peptidase b26) activates Igfbp3 [HPRD, HPRD-phos, Wang; PMID 7538844, 10218588]
- Klk1b27 (Kallikrein 1-related peptidase b27) activates Igfbp3 [HPRD, HPRD-phos, Wang; PMID 7538844, 10218588]
- Klk1b3 (Kallikrein 1-related peptidase b3) activates Igfbp3 [HPRD, HPRD-phos, Wang; PMID 7538844, 10218588]
- Klk1b4 (Kallikrein 1-related peptidase-like b4) activates Igfbp3 [HPRD, HPRD-phos, Wang; PMID 7538844, 10218588]
- Klk1b5 (Kallikrein 1-related peptidase b5) activates Igfbp3 [HPRD, HPRD-phos, Wang; PMID 7538844, 10218588]
- Klk1b8 (Kallikrein 1-related peptidase b8) activates Igfbp3 [HPRD, HPRD-phos, Wang; PMID 7538844, 10218588]
- Klk1b9 (Kallikrein 1-related peptidase b9) activates Igfbp3 [HPRD, HPRD-phos, Wang; PMID 7538844, 10218588]
- Tf (Serotransferrin) inhibits Igfbp3 [HPRD, Wang; PMID 11297622, 11749962]
- Ar (Androgen receptor) activates Igfbp3 [SPIKE; PMID 16825320]
- Csnk2a2 (Casein kinase II subunit alpha') acts on Igfbp3 [HPRD, PhosphoPoint, PhosphoSite, phosphoELM; PMID 10650937]
- Ctsg (Cathepsin G) acts on Igfbp3 [HPRD, HPRD-phos; PMID 10512690]
- Igf1r acts on Igfbp3 [HPRD, PhosphoPoint; PMID 9389554]
- Signalling regulators without a cited paper, each inhibits Igfbp3: Tfrc [Wang]
- Signalling regulators without a cited paper, each activates Igfbp3: Tgfb1, Tp63 [Wang]
- Tp53 (Cellular tumor antigen p53) induces transcription of Igfbp3 [DoRothEA-reviews, ExTRI, GEREDB, KEGG, RegNetwork, TFactS, TRED, TRRUST, DoRothEA confidence A; PMID 10101800, 15661074, 15713654, 18084616, 20003326, 23810988, 7566179, 9525742]
- Sp3 (Transcription factor Sp3) induces transcription of Igfbp3 [ExTRI, RegNetwork, TRED, TRRUST, DoRothEA confidence A; PMID 11517158, 12200149, 15247904, 16456404]
- Vdr (Vitamin D3 receptor) represses transcription of Igfbp3 [DoRothEA-A, ExTRI, ORegAnno, TRRUST, DoRothEA confidence A; PMID 14963110, 18212051, 20855290, 23770368]
- Sp1 induces transcription of Igfbp3 [ExTRI, RegNetwork, TRED, TRRUST, DoRothEA confidence A; PMID 11517158, 12200149, 15247904]
- Ar (Androgen receptor) induces transcription of Igfbp3 [DoRothEA-A, ExTRI, HTRIdb, IntAct, TRRUST, DoRothEA confidence A; PMID 20610535, 23859805]
- Ewsr1 represses transcription of Igfbp3 [ExTRI, NTNU.Curated; PMID 15282325, 21531709]
- Fli1 (Friend leukemia integration 1 transcription factor) represses transcription of Igfbp3 [ExTRI, RegNetwork, TRED, TRRUST, DoRothEA confidence A; PMID 15282325, 21531709]
- Hoxc6 (Homeobox protein Hox-C6) represses transcription of Igfbp3 [ExTRI, GEREDB, TRRUST, DoRothEA confidence D; PMID 15637592, 18339881]
- Cdx2 (Homeobox protein CDX-2) represses transcription of Igfbp3 [ExTRI, NTNU.Curated, TRRUST, DoRothEA confidence D; PMID 17297462]
- Dlx5 (Homeobox protein DLX-5) induces transcription of Igfbp3 [GEREDB, TRRUST, DoRothEA confidence D; PMID 17278996]
- Dnmt3a (DNA (cytosine-5)-methyltransferase 3A) represses transcription of Igfbp3 [TRRUST; PMID 19070387]
- Ep300 (Histone acetyltransferase p300) induces transcription of Igfbp3 [TRRUST; PMID 12200149]
- Foxo3 (Forkhead box protein O3) induces transcription of Igfbp3 [ExTRI, NTNU.Curated; PMID 16690749]
- Hdac1 (Histone deacetylase 1) induces transcription of Igfbp3 [TRRUST; PMID 12200149]
- Mecp2 (Methyl-CpG-binding protein 2) represses transcription of Igfbp3 [SIGNOR, TRRUST, DoRothEA confidence D; PMID 17278996]
- Ncor1 represses transcription of Igfbp3 [TRRUST; PMID 23098689]
- Runx1 represses transcription of Igfbp3 [ExTRI, GEREDB, Pavlidis2021; PMID 15592512]
- Snd1 (Staphylococcal nuclease domain-containing protein 1) induces transcription of Igfbp3 [SIGNOR; PMID 23878061]
- Usf1 (Upstream stimulatory factor 1) induces transcription of Igfbp3 [ExTRI, NTNU.Curated; PMID 17823260]
- Transcription factors without a cited paper, each regulates transcription of Igfbp3: Stat1 [KEGG, PAZAR, DoRothEA confidence A]
- Phosphorylation at Ser139 by Csnk2a1 [HPRD, KEA, PhosphoSite, SIGNOR; PMID 10650937]; Csnk2a2 [KEA; PMID 10650937]
- Phosphorylation at Ser141 by Csnk2a1 [HPRD, KEA, PhosphoSite, SIGNOR; PMID 10650937]; Csnk2a2 [KEA; PMID 10650937]
- Cleavage at Arg160 by Klk1b8 [HPRD; PMID 7538844]; Klk1b24 [HPRD; PMID 7538844]; Klk1b5 [HPRD; PMID 7538844]; Klk1b11 [HPRD; PMID 7538844]; Klk1b4 [HPRD; PMID 7538844]; Klk1b22 [HPRD; PMID 7538844]; Klk1 [HPRD; PMID 7538844]; Klk1b26 [HPRD; PMID 7538844]; Klk1b1 [HPRD; PMID 7538844]; Klk1b21 [HPRD; PMID 7538844]; Klk1b9 [HPRD; PMID 7538844]; Klk1b27 [HPRD; PMID 7538844]; Klk1b3 [HPRD; PMID 7538844]; Klk1b16 [HPRD; PMID 7538844]
- Cleavage at His170 by Ctsg [HPRD; PMID 10512690]
- Phosphorylation at Ser184 by Prkdc [PhosphoSite]
- Phosphorylation at Ser195 by Csnk2a1 [PhosphoSite]
- Phosphorylation at Ser202 by Csnk2a1 [PhosphoSite]
- Cleavage at Leu231 by Ctsg [HPRD; PMID 10512690]
- Binding partners, no direction known: Adam12 [BioGRID, HINT, HPRD, Lit-BM-17; PMID 11095942, 10849447]; Cd44 [HINT, HPRD; PMID 12127836, 30184438]; Col1a1 [HPRD, Lit-BM-17; PMID 12735930]; Ephb2 [KEGG]; Fn1 [BioGRID, HINT, HPRD, Lit-BM-17; PMID 12127836, 11344214]; Gsk3b [KEGG]; Gtf3c1 [HPRD, SPIKE; PMID 16169070]; Ltbp1 [HPRD, SPIKE; PMID 12962157, 16713569]; Mapk1 [KEGG]; Mtor [KEGG]; Pola2 [HPRD, SPIKE; PMID 16169070]